MapMan bin: RNA biosynthesis > RNA polymerase III-dependent transcription > TFIIIc transcription factor complex > promotor-binding component TFC3
Species: Fragaria vesca
Database: MapMan bin assignment (PLAZA 5.0)
Identifier: 15.4.4.3
Parent bin: RNA biosynthesis > RNA polymerase III-dependent transcription > TFIIIc transcription factor complex

Genes assigned to this bin (2):
- FvH4_6g34630
- FvH4_2g23920
